L-proline biosynthesis in Chryseobacterium manosquense

Class: Amino-acid biosynthesis. Proteins placed by automatic annotation (unreviewed entries).

Sub-pathway: L-proline from L-glutamate 5-semialdehyde
Step 1 of 1: pyrroline-5-carboxylate reductase (EC 1.5.1.2). Genes: proC (H0S70_08380, A0A7H1E0H2)
  L-proline + NADP(+) = (S)-1-pyrroline-5-carboxylate + NADPH + 2 H(+) [RHEA:14109]
  L-proline + NAD(+) = (S)-1-pyrroline-5-carboxylate + NADH + 2 H(+) [RHEA:14105]

Not placed at a step:
Other members. Genes: rocD (H0S70_08265, A0A7H1DTS6)
